Organism: Oryza sativa Japonica Group
Source: MapMan bin assignment (MapMan store resource 541)

Genes assigned to this bin (1):
- LOC4352156 (autophagy-related protein 101)

MapMan bin: Protein homeostasis > autophagy > initiation complex > accessory component ATG101
Identifier: 19.3.1.4
Parent bin: Protein homeostasis > autophagy > initiation complex
